# Fatty acid degradation - Microbacterium betulae
KEGG pathway mbet00071
Organism: Microbacterium betulae (Prokaryotes > Bacteria > Actinomycetota > Microbacterium)
The steps and any description are KEGG's general ones. This genome's genes are matched to them by orthology.
Class: Metabolism > Lipid metabolism

[beta-Oxidation (module M00087, partly present)]
(1) Palmitoyl-CoA => trans-Hexadec-2-enoyl-CoA. Palmitoyl-CoA + FAD <=> trans-Hexadec-2-enoyl-CoA + FADH2 (R01279, EC 1.3.3.6). Catalysed by acyl-CoA oxidase: N8K70_14935.
(2) trans-Hexadec-2-enoyl-CoA <=> (S)-3-Hydroxyhexadecanoyl-CoA. Reaction R04738. No gene is listed for this step.
(3) (S)-3-Hydroxyhexadecanoyl-CoA <=> 3-Oxopalmitoyl-CoA. Reaction R04737. No gene is listed for this step.
(4) 3-Oxopalmitoyl-CoA <=> Tetradecanoyl-CoA + Acetyl-CoA. Tetradecanoyl-CoA + Acetyl-CoA <=> CoA + 3-Oxopalmitoyl-CoA (R03991, EC 2.3.1.16). Catalysed by acetyl-CoA acyltransferase: N8K70_07635.
(5) Tetradecanoyl-CoA => trans-Tetradec-2-enoyl-CoA. Tetradecanoyl-CoA + FAD <=> trans-Tetradec-2-enoyl-CoA + FADH2 (R03990, EC 1.3.3.6). Catalysed by acyl-CoA oxidase: N8K70_14935.
(6) trans-Tetradec-2-enoyl-CoA <=> (S)-3-Hydroxytetradecanoyl-CoA. Reaction R04740. No gene is listed for this step.
(7) (S)-3-Hydroxytetradecanoyl-CoA <=> 3-Oxotetradecanoyl-CoA. Reaction R04739. No gene is listed for this step.
(8) 3-Oxotetradecanoyl-CoA <=> Lauroyl-CoA + Acetyl-CoA. Lauroyl-CoA + Acetyl-CoA <=> CoA + 3-Oxotetradecanoyl-CoA (R03858, EC 2.3.1.16). Catalysed by acetyl-CoA acyltransferase: N8K70_07635.
(9) Lauroyl-CoA => 2-trans-Dodecenoyl-CoA. Lauroyl-CoA + FAD <=> 2-trans-Dodecenoyl-CoA + FADH2 (R03857, EC 1.3.3.6). Catalysed by acyl-CoA oxidase: N8K70_14935.
(10) 2-trans-Dodecenoyl-CoA <=> (S)-3-Hydroxydodecanoyl-CoA. Reaction R04170. No gene is listed for this step.
(11) (S)-3-Hydroxydodecanoyl-CoA <=> 3-Oxododecanoyl-CoA. Reaction R04741. No gene is listed for this step.
(12) 3-Oxododecanoyl-CoA <=> Decanoyl-CoA + Acetyl-CoA. Decanoyl-CoA + Acetyl-CoA <=> CoA + 3-Oxododecanoyl-CoA (R04742, EC 2.3.1.16). Catalysed by acetyl-CoA acyltransferase: N8K70_07635.
(13) Decanoyl-CoA => trans-Dec-2-enoyl-CoA. Decanoyl-CoA + FAD <=> trans-Dec-2-enoyl-CoA + FADH2 (R04754, EC 1.3.3.6). Catalysed by acyl-CoA oxidase: N8K70_14935.
(14) trans-Dec-2-enoyl-CoA <=> (S)-Hydroxydecanoyl-CoA. Reaction R04744. No gene is listed for this step.
(15) (S)-Hydroxydecanoyl-CoA <=> 3-Oxodecanoyl-CoA. Reaction R04743. No gene is listed for this step.
(16) 3-Oxodecanoyl-CoA <=> Octanoyl-CoA + Acetyl-CoA. Octanoyl-CoA + Acetyl-CoA <=> CoA + 3-Oxodecanoyl-CoA (R03778, EC 2.3.1.16). Catalysed by acetyl-CoA acyltransferase: N8K70_07635.
(17) Octanoyl-CoA => trans-Oct-2-enoyl-CoA. Octanoyl-CoA + FAD <=> trans-Oct-2-enoyl-CoA + FADH2 (R03777, EC 1.3.3.6). Catalysed by acyl-CoA oxidase: N8K70_14935.
(18) trans-Oct-2-enoyl-CoA <=> (S)-3-Hydroxyoctanoyl-CoA. Reaction R04746. No gene is listed for this step.
(19) (S)-3-Hydroxyoctanoyl-CoA <=> 3-Oxooctanoyl-CoA. Reaction R04745. No gene is listed for this step.
(20) 3-Oxooctanoyl-CoA <=> Hexanoyl-CoA + Acetyl-CoA. Hexanoyl-CoA + Acetyl-CoA <=> CoA + 3-Oxooctanoyl-CoA (R04747, EC 2.3.1.16). Catalysed by acetyl-CoA acyltransferase: N8K70_07635.
(21) Hexanoyl-CoA => trans-Hex-2-enoyl-CoA. Hexanoyl-CoA + FAD <=> trans-Hex-2-enoyl-CoA + FADH2 (R04751, EC 1.3.3.6). Catalysed by acyl-CoA oxidase: N8K70_14935.
(22) trans-Hex-2-enoyl-CoA <=> (S)-Hydroxyhexanoyl-CoA. Reaction R04749. No gene is listed for this step.
(23) (S)-Hydroxyhexanoyl-CoA <=> 3-Oxohexanoyl-CoA. Reaction R04748. No gene is listed for this step.
(24) 3-Oxohexanoyl-CoA <=> Butanoyl-CoA + Acetyl-CoA. Acetyl-CoA + Butanoyl-CoA <=> CoA + 3-Oxohexanoyl-CoA (R01177, EC 2.3.1.16, 2.3.1.9). Catalysed by acetyl-CoA C-acetyltransferase: N8K70_13875, N8K70_15870; acetyl-CoA acyltransferase: N8K70_07635.
(25) Butanoyl-CoA => Crotonoyl-CoA. Butanoyl-CoA + FAD <=> FADH2 + Crotonoyl-CoA (R01175, EC 1.3.3.6). Catalysed by acyl-CoA oxidase: N8K70_14935.
(26) Crotonoyl-CoA <=> (S)-3-Hydroxybutanoyl-CoA. Reaction R03026. No gene is listed for this step.
(27) (S)-3-Hydroxybutanoyl-CoA <=> Acetoacetyl-CoA. Reaction R01975. No gene is listed for this step.
(28) Acetoacetyl-CoA <=> Acetyl-CoA. 2 Acetyl-CoA <=> CoA + Acetoacetyl-CoA (R00238, EC 2.3.1.16, 2.3.1.9). Catalysed by acetyl-CoA C-acetyltransferase: N8K70_13875, N8K70_15870; acetyl-CoA acyltransferase: N8K70_07635.

[Further reactions]
* Hexadecanoic acid <=> Palmitoyl-CoA. ATP + Hexadecanoic acid + CoA <=> AMP + Palmitoyl-CoA + Diphosphate (R01280, EC 6.2.1.3). Catalysed by long-chain-fatty-acid---CoA ligase: N8K70_09090, N8K70_10715, N8K70_16590.
* Glutaryl-CoA => Crotonoyl-CoA. Glutaryl-CoA + FAD <=> FADH2 + Crotonoyl-CoA + CO2 (R02487, EC 1.3.8.6). Catalysed by glutaryl-CoA dehydrogenase: N8K70_04715.
* Primary alcohol <=> Aldehyde. Primary alcohol + NAD+ <=> Aldehyde + NADH + H+ (R00623, EC 1.1.1.1). Catalysed by acetaldehyde dehydrogenase / alcohol dehydrogenase: adhE (N8K70_09585); alcohol dehydrogenase, propanol-preferring: adhP (N8K70_04915), adhP (N8K70_13635), N8K70_15795.
* Aldehyde <=> Fatty acid. Aldehyde + NAD+ + H2O <=> Fatty acid + NADH + H+ (R00631, EC 1.2.1.3). Catalysed by aldehyde dehydrogenase (NAD+): N8K70_15945, N8K70_16540, N8K70_16620.

[Modules complete in this genome]
* beta-Oxidation, acyl-CoA synthesis (M00086)
